Aminoacyl-tRNA synthetases in Desulfurivibrio alkaliphilus AHT 2

Genome GCF_000092205.1 (Thermodesulfobacteriota); 22 of 26 orthologous groups present.

- AlaS, Alanyl-tRNA synthetase (COG0013; EC 6.1.1.7): DAAHT2_RS09655 (WP_013164105.1, 879 aa)
- ArgS, Arginyl-tRNA synthetase (COG0018; EC 6.1.1.19): DAAHT2_RS08480 (WP_013163885.1, 555 aa)
- AspS, Aspartyl-tRNA synthetase (COG0173; EC 6.1.1.12): DAAHT2_RS10320 (WP_013164226.1, 593 aa)
- CysS, Cysteinyl-tRNA synthetase (COG0215; EC 6.1.1.16): DAAHT2_RS03040 (WP_013162832.1, 494 aa)
- GatA, Asp-tRNAAsn/Glu-tRNAGln amidotransferase A subunit or related amidase (COG0154; EC 6.3.5.7): DAAHT2_RS13530 (WP_013164835.1, 484 aa)
- GatB, Asp-tRNAAsn/Glu-tRNAGln amidotransferase B subunit (COG0064): DAAHT2_RS09945 (WP_013164159.1, 479 aa)
- GatC, Asp-tRNAAsn/Glu-tRNAGln amidotransferase C subunit (COG0721): DAAHT2_RS13525 (WP_013164834.1, 94 aa)
- GlyS, Glycyl-tRNA synthetase beta subunit (COG0751; EC 6.1.1.14): DAAHT2_RS08705 (WP_013163926.1, 696 aa)
- GlyQ, Glycyl-tRNA synthetase alpha subunit (COG0752; EC 6.1.1.14): DAAHT2_RS10495 (WP_013164256.1, 290 aa)
- HisS, Histidyl-tRNA synthetase (COG0124; EC 6.1.1.21): DAAHT2_RS10325 (WP_013164227.1, 421 aa)
- IleS, Isoleucyl-tRNA synthetase (COG0060; EC 6.1.1.5): DAAHT2_RS06000 (WP_013163405.1, 946 aa)
- LeuS, Leucyl-tRNA synthetase (COG0495; EC 6.1.1.4): DAAHT2_RS02395 (WP_013162709.1, 829 aa)
- LysU, Lysyl-tRNA synthetase (class II) (COG1190; EC 6.1.1.6): DAAHT2_RS06690 (WP_013163529.1, 492 aa)
- MetG, Methionyl-tRNA synthetase (COG0143; EC 6.1.1.10): DAAHT2_RS09580 (WP_013164090.1, 510 aa)
- PheS, Phenylalanyl-tRNA synthetase alpha subunit (COG0016; EC 6.1.1.20): DAAHT2_RS06325 (WP_013163466.1, 335 aa)
- PheT, Phenylalanyl-tRNA synthetase beta subunit (COG0072; EC 6.1.1.20): DAAHT2_RS06320 (WP_013163465.1, 819 aa)
- ProS, Prolyl-tRNA synthetase (COG0442; EC 6.1.1.15): DAAHT2_RS01300 (WP_013162494.1, 576 aa)
- SerS, Seryl-tRNA synthetase (COG0172; EC 6.1.1.11): DAAHT2_RS10010 (WP_013164170.1, 423 aa)
- TrpS, Tryptophanyl-tRNA synthetase (COG0180; EC 6.1.1.2): DAAHT2_RS00325 (WP_013162304.1, 321 aa)
- TyrS, Tyrosyl-tRNA synthetase (COG0162; EC 6.1.1.1): DAAHT2_RS04660 (WP_013163146.1, 403 aa)
- ThrS, Threonyl-tRNA synthetase (COG0441; EC 6.1.1.3): DAAHT2_RS06345 (WP_013163470.1, 646 aa)
- ValS, Valyl-tRNA synthetase (COG0525; EC 6.1.1.9): DAAHT2_RS05355 (WP_013163278.1, 917 aa)
Not found in this genome: AsnS (COG0017), GRS1 (COG0423), LysS (COG1384), SepRS (COG2024)
